Organism: Starkeya nomas. Proteins placed by automatic annotation (unreviewed entries).

Sub-pathway: IMP from 5-formamido-1-(5-phospho-D-ribosyl)imidazole-4-carboxamide
Step 1 of 1: IMP cyclohydrolase (EC 3.5.4.10); phosphoribosylaminoimidazolecarboxamide formyltransferase (EC 2.1.2.3). Genes: purH (STARVERO_02867, A0A5S9PF76)
  IMP + H2O = 5-formamido-1-(5-phospho-D-ribosyl)imidazole-4-carboxamide [RHEA:18445]
  (6R)-10-formyltetrahydrofolate + 5-amino-1-(5-phospho-beta-D-ribosyl)imidazole-4-carboxamide = 5-formamido-1-(5-phospho-D-ribosyl)imidazole-4-carboxamide + (6S)-5,6,7,8-tetrahydrofolate [RHEA:22192]

Sub-pathway: N(1)-(5-phospho-D-ribosyl)glycinamide from 5-phospho-alpha-D-ribose 1-diphosphate
Step 1 of 2: amidophosphoribosyltransferase (EC 2.4.2.14). Genes: purF_2 (STARVERO_00813, A0A5S9NG89)
  5-phospho-beta-D-ribosylamine + L-glutamate + diphosphate = 5-phospho-alpha-D-ribose 1-diphosphate + L-glutamine + H2O [RHEA:14905]
Step 2 of 2: phosphoribosylamine--glycine ligase (EC 6.3.4.13). Genes: purD (STARVERO_03913, A0A5S9Q2A8)
  5-phospho-beta-D-ribosylamine + glycine + ATP = N(1)-(5-phospho-beta-D-ribosyl)glycinamide + ADP + phosphate + H(+) [RHEA:17453]

Sub-pathway: N(2)-formyl-N(1)-(5-phospho-D-ribosyl)glycinamide from N(1)-(5-phospho-D-ribosyl)glycinamide (10-formyl THF route)
Step 1 of 1: phosphoribosylglycinamide formyltransferase 1 (EC 2.1.2.2). Genes: purN (STARVERO_00848, A0A5S9NG17)
  N(1)-(5-phospho-beta-D-ribosyl)glycinamide + (6R)-10-formyltetrahydrofolate = N(2)-formyl-N(1)-(5-phospho-beta-D-ribosyl)glycinamide + (6S)-5,6,7,8-tetrahydrofolate + H(+) [RHEA:15053]

Sub-pathway: 5-amino-1-(5-phospho-D-ribosyl)imidazole from N(2)-formyl-N(1)-(5-phospho-D-ribosyl)glycinamide
Step 1 of 2: phosphoribosylformylglycinamidine synthase (EC 6.3.5.3). Genes: purL (STARVERO_02369, A0A5S9P5Z7), purS (STARVERO_02367, A0A5S9P652)
  N(2)-formyl-N(1)-(5-phospho-beta-D-ribosyl)glycinamide + L-glutamine + ATP + H2O = 2-formamido-N(1)-(5-O-phospho-beta-D-ribosyl)acetamidine + L-glutamate + ADP + phosphate + H(+) [RHEA:17129]
Step 1 of 2: phosphoribosylformylglycinamidine synthase (EC 6.3.5.3); glutaminase (EC 3.5.1.2). Genes: purQ (STARVERO_02368, A0A5S9P6T8)
  N(2)-formyl-N(1)-(5-phospho-beta-D-ribosyl)glycinamide + L-glutamine + ATP + H2O = 2-formamido-N(1)-(5-O-phospho-beta-D-ribosyl)acetamidine + L-glutamate + ADP + phosphate + H(+) [RHEA:17129]
  L-glutamine + H2O = L-glutamate + NH4(+) [RHEA:15889]
Step 2 of 2: phosphoribosylformylglycinamidine cyclo-ligase (EC 6.3.3.1). Genes: purM (STARVERO_00849, A0A5S9NF75)
  2-formamido-N(1)-(5-O-phospho-beta-D-ribosyl)acetamidine + ATP = 5-amino-1-(5-phospho-beta-D-ribosyl)imidazole + ADP + phosphate + H(+) [RHEA:23032]

Sub-pathway: 5-amino-1-(5-phospho-D-ribosyl)imidazole-4-carboxylate from 5-amino-1-(5-phospho-D-ribosyl)imidazole (N5-CAIR route)
Step 1 of 2: 5-(carboxyamino)imidazole ribonucleotide synthase (EC 6.3.4.18). Genes: purK (STARVERO_03135, A0A5S9PJP6)
  5-amino-1-(5-phospho-beta-D-ribosyl)imidazole + hydrogencarbonate + ATP = 5-carboxyamino-1-(5-phospho-D-ribosyl)imidazole + ADP + phosphate + 2 H(+) [RHEA:19317]
Step 2 of 2: 5-(carboxyamino)imidazole ribonucleotide mutase (EC 5.4.99.18). Genes: purE (STARVERO_03134, A0A5S9PKS7)
  5-carboxyamino-1-(5-phospho-D-ribosyl)imidazole + H(+) = 5-amino-1-(5-phospho-D-ribosyl)imidazole-4-carboxylate [RHEA:13193]

Sub-pathway: 5-amino-1-(5-phospho-D-ribosyl)imidazole-4-carboxamide from 5-amino-1-(5-phospho-D-ribosyl)imidazole-4-carboxylate
Step 1 of 2: phosphoribosylaminoimidazolesuccinocarboxamide synthase (EC 6.3.2.6). Genes: purC (STARVERO_02366, A0A5S9P6D9)
  5-amino-1-(5-phospho-D-ribosyl)imidazole-4-carboxylate + L-aspartate + ATP = (2S)-2-[5-amino-1-(5-phospho-beta-D-ribosyl)imidazole-4-carboxamido]succinate + ADP + phosphate + 2 H(+) [RHEA:22628]
Step 2 of 2: adenylosuccinate lyase (EC 4.3.2.2). Genes: purB (STARVERO_02362, A0A5S9P6C0)
  N(6)-(1,2-dicarboxyethyl)-AMP = fumarate + AMP [RHEA:16853]
  (2S)-2-[5-amino-1-(5-phospho-beta-D-ribosyl)imidazole-4-carboxamido]succinate = 5-amino-1-(5-phospho-beta-D-ribosyl)imidazole-4-carboxamide + fumarate [RHEA:23920]

Sub-pathway: formate from 10-formyl-5,6,7,8-tetrahydrofolate
Step 1 of 1: formyltetrahydrofolate deformylase (EC 3.5.1.10). Genes: purU (STARVERO_00435, A0A5S9NAV6)
  (6R)-10-formyltetrahydrofolate + H2O = (6S)-5,6,7,8-tetrahydrofolate + formate + H(+) [RHEA:19833]

Pathway: IMP biosynthesis via de novo pathway (purine metabolism) in Starkeya nomas.
